One subsystem of 1870987.3 (emmamglass/ProbioticsAndWomensHealth), a genome-scale metabolic model of Collinsella vaginalis: 26 reactions and 29 genes.
The model file names no subsystems; reactions are grouped by the subsystem or pathway that their identifiers have in BiGG, VMH, KEGG or MetaCyc, so a group may be only a fragment of its pathway.
The model names genes by KEGG entries, such as mel:Metbo_1213. These are probably homologs, not this organism's own genes.

- Succinyl-CoA + L-Homoserine => CoA + O-Succinyl-L-homoserine in the cytosol. Homoserine O-Succinyltransferase (EC 2.3.1.46), encoded by mel:Metbo_1213 or caer:CSV91_08860.
- O-Succinyl-L-homoserine + H2O => Succinate + 2-Oxobutyrate + NH3 + H+ in the cytosol. METBALT-RXN (EC 2.5.1.48, 4.3.1.-), encoded by cgo:Corgl_0816.
- L-Cysteine + O-Succinyl-L-homoserine => (2R)-2-azaniumyl-4-{[(2R)-2-azaniumyl-2-carboxylatoethyl]sulfanyl}butanoate + Succinate + H+ in the cytosol. O-Succinylhomoserine (Thiol)-Lyase (EC 2.5.1.48, 4.2.99.9), encoded by cgo:Corgl_0816.
- H2O + (2R)-2-azaniumyl-4-{[(2R)-2-azaniumyl-2-carboxylatoethyl]sulfanyl}butanoate => NH3 + Pyruvate + Homocysteine in the cytosol. Beta-cystathionase (EC 4.4.1.8), encoded by capr:EQM14_09865.
- L-Cystine + H2O <=> Thiocysteine + NH3 + Pyruvate in the cytosol. L-Cystine L-Cysteine-Lyase (Deaminating) (EC 4.4.1.1, 4.4.1.8), encoded by capr:EQM14_09865.
- Homocysteine + 5-Methyltetrahydrofolate <=> L-Methionine + Tetrahydrofolate in the cytosol. 5-Methyltetrahydrofolate:L-homocysteine S-methyltransferase (EC 2.1.1.13), encoded by caer:CSV91_06920 or eel:EUBELI_01383 or caer:CSV91_09650 or daa:AKL17_2636.
- H2O + ATP + L-Methionine => Phosphate + PPi + S-Adenosyl-L-methionine + H+ in the cytosol. Methionine Adenosyltransferase (EC 2.5.1.6), encoded by caer:CSV91_02750.
- DNA cytosine + S-Adenosyl-L-methionine <=> DNA 5-methylcytosine + S-Adenosyl-homocysteine + H+ in the cytosol. DNA (cytosine-5-)-methyltransferase (EC 2.1.1.37), encoded by amij:EQM06_00700 or eyy:EGYY_00590 or dsw:QR90_05065 or srt:Srot_1353 or esa:ESA_pESA2p06562.
- H2O + S-Adenosyl-homocysteine <=> S-Ribosylhomocysteine + Adenine in the cytosol. S-Adenosyl-L-homocysteine homocysteinylribohydrolase (EC 3.2.2.9), encoded by caer:CSV91_05995.
- H2O + 5-Methylthioadenosine <=> 5-Methylthio-D-ribose + Adenine in the cytosol. 5'-methylthioadenosine nucleosidase (EC 3.2.2.16, 3.2.2.9), encoded by caer:CSV91_05995.
- methylthioribose-1-phosphate + Adenine => Phosphate + 5-Methylthioadenosine in the cytosol. S-Methyl-5'-Thioadenosine:Phosphate S-Methyl-5-Thio-Alpha-D-Ribosyl-Transferase (EC 2.4.2.28), encoded by thef:E1B22_09150.
- Putrescine + S-Adenosylmethioninamine <=> Spermidine + H+ + 5-Methylthioadenosine in the cytosol. Putrescine Aminopropyltransferase (EC 2.5.1.16), encoded by cgo:Corgl_0597.
- Spermine + H+ + 5-Methylthioadenosine <=> Spermidine + S-Adenosylmethioninamine in the cytosol. S-Adenosylmethioninamine:Spermidine 3-Aminopropyltransferase (EC 2.5.1.16, 2.5.1.22), encoded by cgo:Corgl_0597.
- S-Ribosylhomocysteine => N-(3-Oxododecanoyl)homoserine lactone + Homocysteine in the cytosol. S-(5-deoxy-D-ribos-5-yl)-L-homocysteine homocysteine-lyase[(4S)-4,5-dihydroxypentan-2,3-dione-forming] (EC 4.4.1.21), encoded by pcat:Pcatena_06890.
- Homocysteine + 5-Methyltetrahydropteroyltri-L-glutamate => L-Methionine + Tetrahydropteroyltri-L-glutamate in the cytosol. 5-Methyltetrahydropteroyltriglutamate---Homocysteine S-Methyltransferase (EC 2.1.1.14), encoded by lrm:LRC_17290.
- Acetyl-CoA + L-Homoserine => CoA + O-Acetyl-L-homoserine in the cytosol. Acetyl-CoA:L-homoserine O-acetyltransferase (EC 2.3.1.31), encoded by mel:Metbo_1213 or caer:CSV91_08860.
- O-Acetyl-L-homoserine + L-Cysteine => Acetate + H+ + Cystathionine in the cytosol. O-Acetyl-L-Homoserine Succinate-Lyase (Adding Cysteine) (EC 2.5.1.48), encoded by cgo:Corgl_0816.
- H2S + O-Acetyl-L-homoserine => Acetate + Homocysteine in the cytosol. O-Acetyl-L-Homoserine:Hydrogen Sulfide S-(3-Amino-3-Carboxypropyl)Transferase (EC 2.5.1.49, 4.2.99.10), encoded by aeq:AEQU_1955 or caer:CSV91_01095.
- 3-Mercaptolactate + NAD <=> NADH + H+ + Mercaptopyruvate in the cytosol. 3-Mercaptolactate:NAD+ oxidoreductase (EC 1.1.1.27), encoded by caer:CSV91_01260 or cgo:Corgl_1508 or caer:CSV91_08855.
- Mercaptopyruvate + L-Glutamate <=> 2-Oxoglutarate + L-Cysteine in the cytosol. CGT (EC 2.6.1.1, 2.6.1.3), encoded by gah:GAH_01030 or caer:CSV91_07405.
- L-Cysteate + 2-Oxoglutarate <=> 3-Sulfopyruvate + L-Glutamate in the cytosol. L-Cysteate:2-oxoglutarate aminotransferase (EC 2.6.1.1), encoded by gah:GAH_01030 or caer:CSV91_07405.
- 3-Sulfinoalanine + 2-Oxoglutarate <=> 3-Sulfinopyruvate + L-Glutamate in the cytosol. 3-Sulfino-L-Alanine:2-Oxoglutarate Aminotransferase (EC 2.6.1.1), encoded by gah:GAH_01030 or caer:CSV91_07405.
- H2O + L-Cysteine => NH3 + Pyruvate + H+ + H2S in the cytosol. L-Cysteine Hydrogen-Sulfide-Lyase (Deaminating; Pyruvate-Forming) (EC 4.1.99.1, 4.4.1.1, 4.4.1.28), encoded by capr:EQM14_09865.
- H2S + O-Acetyl-L-serine => Acetate + L-Cysteine in the cytosol. Cysteine Synthase (EC 2.5.1.47, 2.5.1.65), encoded by caer:CSV91_04475.
- L-Serine <=> Dehydroalanine + H2O in the cytosol. L-Serine hydro-lyase (deaminating) (EC 4.3.1.17), encoded by caer:CSV91_02745.
- Acetyl-CoA + L-Serine <=> CoA + O-Acetyl-L-serine in the cytosol. Serine Acetyltransferase (EC 2.3.1.30), encoded by caer:CSV91_07280.

Genes: cgo:Corgl_0816, mel:Metbo_1213, caer:CSV91_08860, gah:GAH_01030, caer:CSV91_07405, caer:CSV91_06920, eel:EUBELI_01383, caer:CSV91_09650, daa:AKL17_2636, amij:EQM06_00700, eyy:EGYY_00590, dsw:QR90_05065, srt:Srot_1353, esa:ESA_pESA2p06562, caer:CSV91_04475, aeq:AEQU_1955, caer:CSV91_01095, caer:CSV91_01260, cgo:Corgl_1508, caer:CSV91_08855, caer:CSV91_05995, thef:E1B22_09150, capr:EQM14_09865, cgo:Corgl_0597, caer:CSV91_02750, lrm:LRC_17290, pcat:Pcatena_06890, caer:CSV91_02745, caer:CSV91_07280

Subsystem: Cysteine and methionine metabolism